MapMan bin: RNA biosynthesis > RNA polymerase II-dependent transcription > transcription co-activation > MEDIATOR complex > regulatory kinase module > component CycC
Species: Fragaria vesca
Database: MapMan bin assignment (PLAZA 5.0)
Identifier: 15.3.4.4.4.4
Parent bin: RNA biosynthesis > RNA polymerase II-dependent transcription > transcription co-activation > MEDIATOR complex > regulatory kinase module

Genes assigned to this bin (1):
- FvH4_2g18390
